753.27 (emmamglass/Bacterial_Pathogens_GENRE_Database): Tyrosine metabolism
Organism: Pasteurella canis
11 reactions and 10 genes.
The model file names no subsystems; reactions are grouped by the subsystem or pathway that their identifiers have in BiGG, VMH, KEGG or MetaCyc, so a group may be only a fragment of its pathway.
The model names genes by KEGG entries, such as pmu:PM1529. These are probably homologs, not this organism's own genes.

reaction | equation | compartment | EC | gene rule | PMID
rxn02885_c: rxn02885 | 2-Oxohept-3-enedioate <=> 2-Hydroxyhepta-2,4-dienedioate | cytosol | 5.3.2.M1, 5.3.3.- | pmu:PM1529 or pmp:Pmu_17950 | -
rxn04706_c: 2,4-dihydroxyhept-2-enedioate hydro-lyase | H2O + 2-Hydroxyhepta-2,4-dienedioate <=> 2,4-Dihydroxyhept-2-enedioate | cytosol | 4.2.1.- | pmu:PM1534 | -
rxn02883_c: rxn02883 | H2O + 2-Oxohept-3-enedioate <=> 2,4-Dihydroxyhept-2-enedioate | cytosol | 4.2.1.- | pmu:PM1534 | -
rxn01203_c: rxn01203 | 4-Oxobutanoate + Pyruvate <=> 2,4-Dihydroxyhept-2-enedioate | cytosol | 4.1.2.- | pmv:PMCN06_1802 | -
rxn02363_c: 3-Hydroxyphenylacetate,NADH:oxygen oxidoreductase (3-hydroxylating) | 3-Hydroxyphenylacetate + NADH + O2 + H+ => Homoprotocatechuate + H2O + NAD | cytosol | 1.14.13.3, 1.14.14.9 | pmu:PM1523 or pmu:PM1522 | -
rxn02366_c: 3,4-Dihydroxyphenylacetate:oxygen 2,3-oxidoreductase (decyclizing) | O2 + Homoprotocatechuate => 5-Carboxymethyl-2-hydroxymuconic semialdehyde + H+ | cytosol | 1.13.11.15 | pmu:PM1531 | -
rxn03055_c: 5-carboxymethyl-2-hydroxymuconic-semialdehyde:NAD+ oxidoreductase | H2O + NAD + 5-Carboxymethyl-2-hydroxymuconic semialdehyde <=> NADH + 2 H+ + 5-Carboxymethyl-2-hydroxymuconate | cytosol | 1.1.1.312, 1.2.1.45, 1.2.1.60 | pmv:PMCN06_1797 | -
rxn03040_c: 5-Carboxymethyl-2-Hydroxymuconate Delta2,Delta4-2-Oxo,Delta3-Isomerase | 5-Carboxymethyl-2-hydroxymuconate <=> 5-Carboxy-2-oxohept-3-enedioate | cytosol | 5.3.3.10 | pmu:PM1532 | -
rxn03041_c: 5-Oxopent-3-ene-1,2,5-tricarboxylate carboxy-lyase | 5-Carboxy-2-oxohept-3-enedioate + H+ => 2-Hydroxyhepta-2,4-dienedioate + CO2 | cytosol | 4.1.1.68 | pmu:PM1529 or pmp:Pmu_17950 | -
rxn01945_c: 4-hydroxyphenylacetate,NADH:oxygen oxidoreductase (3-hydroxylating) | 4-Hydroxyphenylacetate + NADH + O2 + H+ => Homoprotocatechuate + H2O + NAD | cytosol | 1.14.13.3, 1.14.14.9 | pmu:PM1523 or pmu:PM1522 | -
rxn38318_c: 3,4-Dihydroxyphenylglycolaldehyde Reductase | 3,4-Dihydroxymandelaldehyde + NADH + H+ <=> 3,4-Dihydroxyphenylethyleneglycol + NAD | cytosol | 1.1.1.1 | pdag:4362423_01775 | -

Genes: pmu:PM1529, pmp:Pmu_17950, pmu:PM1532, pmu:PM1523, pmu:PM1522, pmu:PM1531, pmu:PM1534, pdag:4362423_01775, pmv:PMCN06_1802, pmv:PMCN06_1797